# Protein homeostasis > ubiquitin-proteasome system > ubiquitin-fold protein deconjugation > RUB deconjugation > COP9 signalosome complex > component CSN2

Organism: Quercus lobata
Source: MapMan bin assignment (PLAZA 5.0)

Genes assigned to this bin (2):
- LOC115952872 (COP9 signalosome complex subunit 2)
- LOC115953341 (COP9 signalosome complex subunit 2-like)

Identifier: 19.2.3.3.1.2
Parent bin: Protein homeostasis > ubiquitin-proteasome system > ubiquitin-fold protein deconjugation > RUB deconjugation > COP9 signalosome complex
